MapMan bin: Phytohormone action > ethylene > perception and signal transduction > EIN3-substrate-adaptor of SCF ubiquitin protein ligase complex (EBF)
Species: Punica granatum
Database: MapMan bin assignment (PLAZA 5.0)
Identifier: 11.5.2.9
Parent bin: Phytohormone action > ethylene > perception and signal transduction

Genes assigned to this bin (2):
- PGR044G2221
- PGR142G1182
